Organism: Dolichospermum flos-aquae CCAP 1403 13F, genome GCF_012516395.1 (Cyanobacteriota); 10 of 12 orthologous groups of one pathway present.

- ModA, ABC-type molybdate transport system, periplasmic component (COG0725): HGD76_RS17125 (WP_168697479.1, 264 aa)
- ModB, ABC-type molybdate transport system, permease component (COG4149): HGD76_RS17130 (WP_168696498.1, 598 aa)
- MoaA, GTP 3',8-cyclase MoaA (COG2896; EC 4.1.99.22): HGD76_RS04095 (WP_168697360.1, 328 aa)
  GTP + AH2 + S-adenosyl-L-methionine = (8S)-3',8-cyclo-7,8-dihydroguanosine 5'-triphosphate + 5'-deoxyadenosine + L-methionine + A + H(+)
- MoaC, Molybdenum cofactor biosynthesis enzyme MoaC (COG0315; EC 4.6.1.17): HGD76_RS01800 (WP_168694787.1, 164 aa)
  (8S)-3',8-cyclo-7,8-dihydroguanosine 5'-triphosphate = cyclic pyranopterin phosphate + diphosphate
- MoaE, Molybdopterin synthase catalytic subunit MoaE (COG0314; EC 2.8.1.12): HGD76_RS24165 (WP_168204468.1, 159 aa)
  2 [molybdopterin-synthase sulfur-carrier protein]-C-terminal-Gly-aminoethanethioate + cyclic pyranopterin phosphate + H2O = molybdopterin + 2 [molybdopterin-synthase sulfur-carrier protein]-C-terminal Gly-Gly + 2 H(+)
- MoaD, Molybdopterin synthase sulfur carrier subunit MoaD (COG1977; EC 2.8.1.12): HGD76_RS16605 (WP_168696434.1, 91 aa), HGD76_RS22945 (WP_168636077.1, 85 aa)
  2 [molybdopterin-synthase sulfur-carrier protein]-C-terminal-Gly-aminoethanethioate + cyclic pyranopterin phosphate + H2O = molybdopterin + 2 [molybdopterin-synthase sulfur-carrier protein]-C-terminal Gly-Gly + 2 H(+)
- MobA, Molybdopterin-guanine dinucleotide biosynthesis protein A (COG0746; EC 2.7.7.77): HGD76_RS10140 (WP_148761920.1, 201 aa)
  Mo-molybdopterin + GTP + H(+) = Mo-molybdopterin guanine dinucleotide + diphosphate
- ThiF, Molybdopterin biosynthesis adenylyltransferase (COG0476; EC 2.7.7.80): HGD76_RS02435 (WP_148762483.1, 260 aa), HGD76_RS04910 (WP_148763290.1, 390 aa), HGD76_RS20850 (WP_168696908.1, 392 aa), HGD76_RS24720 (WP_168697601.1, 212 aa)
  [molybdopterin-synthase sulfur-carrier protein]-C-terminal Gly-Gly + ATP + H(+) = [molybdopterin-synthase sulfur-carrier protein]-C-terminal Gly-Gly-AMP + diphosphate
- MoeA, Molybdopterin Mo-transferase (COG0303; EC 2.10.1.1): HGD76_RS10960 (WP_168695797.1, 408 aa)
  adenylyl-molybdopterin + molybdate = Mo-molybdopterin + AMP + H(+)
- MoaB, Molybdopterin adenylyltransferase MoaB/MogA (COG0521; EC 2.7.7.75): HGD76_RS07400 (WP_168697391.1, 169 aa)
  molybdopterin + ATP + H(+) = adenylyl-molybdopterin + diphosphate
Not found in this genome: ModC (COG4148), MobB (COG1763)

Pathway or system: Molybdopterin biosynthesis.
